Pathway: O-Antigen repeat unit biosynthesis - Streptococcus sobrinus
KEGG pathway ssob00542
Organism: Streptococcus sobrinus (Prokaryotes > Bacteria > Bacilli > Streptococcus)
The steps and any description are KEGG's general ones. This genome's genes are matched to them by orthology.
Class: Metabolism > Glycan biosynthesis and metabolism

Genes
DK181_01195: undecaprenyl/decaprenyl-phosphate alpha-N-acetylglucosaminyl 1-phosphate transferase [K02851; EC 2.7.8.33, 2.7.8.35]
